GMP biosynthesis in Sphingomonas baiyangensis

Class: Purine metabolism. Proteins placed by automatic annotation (unreviewed entries).

Sub-pathway: GMP from XMP (L-Gln route)
Step 1 of 1: GMP synthase (glutamine-hydrolyzing) (EC 6.3.5.2). Genes: guaA (FBR43_00945, A0A4U1L957)
  XMP + L-glutamine + ATP + H2O = GMP + L-glutamate + AMP + diphosphate + 2 H(+) [RHEA:11680]
